Glycolysis in Streptomyces chartreusis NRRL 3882

Class: Carbohydrate degradation. Proteins placed by automatic annotation (unreviewed entries).

Sub-pathway: D-glyceraldehyde 3-phosphate and glycerone phosphate from D-glucose
Step 2 of 4: glucose-6-phosphate isomerase (EC 5.3.1.9). Genes: pgi_1 (SCNRRL3882_1228, A0A2N9B354), pgi_2 (SCNRRL3882_6099, A0A2N9BH19)
  alpha-D-glucose 6-phosphate = beta-D-fructose 6-phosphate [RHEA:11816]
Step 3 of 4: diphosphate--fructose-6-phosphate 1-phosphotransferase (EC 2.7.1.90). Genes: pfkA1_1 (SCNRRL3882_5880, A0A2N9BGD3)
  beta-D-fructose 6-phosphate + diphosphate = beta-D-fructose 1,6-bisphosphate + phosphate + H(+) [RHEA:13613]
Step 3 of 4: 6-phosphofructokinase (EC 2.7.1.11). Genes: pfkA (SCNRRL3882_2437, A0A2N9B6K6), pfkA1_2 (SCNRRL3882_6881, A0A2N9BJA8)
  beta-D-fructose 6-phosphate + ATP = beta-D-fructose 1,6-bisphosphate + ADP + H(+) [RHEA:16109]
Step 4 of 4: fructose-bisphosphate aldolase (EC 4.1.2.13). Genes: fba (SCNRRL3882_3691, A0A2N9BA66)
  beta-D-fructose 1,6-bisphosphate = D-glyceraldehyde 3-phosphate + dihydroxyacetone phosphate [RHEA:14729]

Sub-pathway: D-glyceraldehyde 3-phosphate from glycerone phosphate
Step 1 of 1: triose-phosphate isomerase (EC 5.3.1.1). Genes: tpiA (SCNRRL3882_6095, A0A2N9BH01)
  D-glyceraldehyde 3-phosphate = dihydroxyacetone phosphate [RHEA:18585]

Sub-pathway: pyruvate from D-glyceraldehyde 3-phosphate
Step 2 of 5: phosphoglycerate kinase (EC 2.7.2.3). Genes: pgk (SCNRRL3882_6094, A0A2N9BH06)
  (2R)-3-phosphoglycerate + ATP = (2R)-3-phospho-glyceroyl phosphate + ADP [RHEA:14801]
Step 3 of 5: phosphoglycerate mutase (2,3-diphosphoglycerate-dependent) (EC 5.4.2.11); phosphoglycerate mutase (2,3-diphosphoglycerate-independent) (EC 5.4.2.12). Genes: gpmA_1 (SCNRRL3882_4368, A0A2N9BC38)
  (2R)-2-phosphoglycerate = (2R)-3-phosphoglycerate [RHEA:15901]
Step 4 of 5: phosphopyruvate hydratase (EC 4.2.1.11). Genes: eno (SCNRRL3882_4772, A0A2N9BD87)
  (2R)-2-phosphoglycerate = phosphoenolpyruvate + H2O [RHEA:10164]
Step 5 of 5: pyruvate kinase (EC 2.7.1.40). Genes: pyk_1 (SCNRRL3882_2440, A0A2N9B6J6), pyk_2 (SCNRRL3882_6002, A0A2N9BGT8)
  pyruvate + ATP = phosphoenolpyruvate + ADP + H(+) [RHEA:18157]
